Organism: Arthrobacter woluwensis. Proteins placed by automatic annotation (unreviewed entries).

Sub-pathway: AMP from IMP
Step 1 of 2: adenylosuccinate synthase (EC 6.3.4.4). Genes: purA (SAMN04489745_3386, A0A1H4W3Q6)
  IMP + L-aspartate + GTP = N(6)-(1,2-dicarboxyethyl)-AMP + GDP + phosphate + 2 H(+) [RHEA:15753]
Step 2 of 2: adenylosuccinate lyase (EC 4.3.2.2). Genes: SAMN04489745_0533 (A0A1H4K789)
  (2S)-2-[5-amino-1-(5-phospho-beta-D-ribosyl)imidazole-4-carboxamido]succinate = 5-amino-1-(5-phospho-beta-D-ribosyl)imidazole-4-carboxamide + fumarate [RHEA:23920]
  N(6)-(1,2-dicarboxyethyl)-AMP = fumarate + AMP [RHEA:16853]

Pathway: AMP biosynthesis via de novo pathway (purine metabolism) in Arthrobacter woluwensis.
